Metabolic network bigg_iSB619 of Staphylococcus aureus (strain N315): one group of reactions.

- NADH dehydrogenase (demethylmenaquinone-8 & 0 protons) (NADH9): NADH + H(+) + 2-demethylmenaquinone-8 => NAD(+) + 2-demethylmenaquinol-8 [cytoplasm]. Genes: dabB and SA0799 and SA1598 and SA0813 and SA0578 and SA0802
- NAD transhydrogenase (NADTRHD): NAD(+) + NADPH => NADH + NADP(+) [cytoplasm]
- NADH dehydrogenase (ubiquinone-8 ) (NADH5): NADH + ubiquinone-8 + H(+) => ubiquinol-8 + NAD(+) [cytoplasm]. Genes: dabB and SA0799 and SA1598 and SA0813 and SA0578 and SA0802

Group: Oxidoreductases: acting on NADH or NADPH (EC 1.6)
